PpGpp biosynthesis in Streptomyces chartreusis NRRL 3882

Class: Purine metabolism. Proteins placed by automatic annotation (unreviewed entries).

Sub-pathway: ppGpp from GTP
Step 1 of 2: GTP diphosphokinase (EC 2.7.6.5). Genes: relA_2 (SCNRRL3882_6589, A0A2N9BIF9)
  GTP + ATP = guanosine 3'-diphosphate 5'-triphosphate + AMP [RHEA:22088]
